Organism: Tremella mesenterica. Proteins placed by automatic annotation (unreviewed entries).

Sub-pathway: dimethylallyl diphosphate from isopentenyl diphosphate
Step 1 of 1: isopentenyl-diphosphate Delta-isomerase (EC 5.3.3.2). Genes: M231_02623 (A0A4Q1BQF2)
  isopentenyl diphosphate = dimethylallyl diphosphate [RHEA:23284]

Pathway: dimethylallyl diphosphate biosynthesis (isoprenoid biosynthesis) in Tremella mesenterica.
